Glycine biosynthesis in Williamsia limnetica

Class: Amino-acid biosynthesis. Proteins placed by automatic annotation (unreviewed entries).

Sub-pathway: glycine from L-serine
Step 1 of 1: glycine hydroxymethyltransferase (EC 2.1.2.1). Genes: glyA (DFR67_11223, A0A318RFY2)
  (6R)-5,10-methylene-5,6,7,8-tetrahydrofolate + glycine + H2O = (6S)-5,6,7,8-tetrahydrofolate + L-serine [RHEA:15481]
